EMBL GEMs Bartonella australis Aust NH1: Exchange and demand reactions
Organism: Bartonella australis Aust NH1
102 reactions.

Boundary reactions, extracellular space, both ways: H2O; H+; 2-Phosphoglycolate; L-Leucine; 3-Oxoadipate; 4-Hydroxybenzoate; L-Alanine; Chloride; L-alanine-D-glutamate-meso-2,6-diaminoheptanedioate-D-alanine; Acetaldehyde; Acetate; Choline; Phosphate; Ammonium; 2-Oxoglutarate; L-Malate; L-Asparagine; D-Alanine; L-Glutamine; Glycine; L-Threonine; L-Arginine; Allantoin; Cys-Gly; N-Acetyl-D-glucosamine(anhydrous)N-Acetylmuramic acid; D Arabinose; Fe3+; L-Aspartate; Potassium; L-Proline; Beta-Alanine; Methanol; Butyrate (n-C4:0); Benzoate; Calcium; Citrate; Magnesium; Mn2+; Co2+; Zinc; Succinate; Formate; CO2; Cytosine; Cu2+; O2; L-Glutamate; D-Serine; Phosphoethanolamine KDO(2)-lipid (A); Ethanol; H2; Fe2+; Enterochelin; Fe-enterobactin; Folate; D-Fructose; Fumarate; Sn-Glycero-3-phosphocholine; Glycerophosphoglycerol; Sn-Glycero-3-phospho-1-inositol; Glycerophosphoserine; D-Gluconate; D-Glucuronate; Glycerol 3-phosphate; Glycerol 2-phosphate; Glycolate; Glycerol; Carbonic acid; Hydrogen sulfide; L-Histidine; Hypoxanthine; L-Idonate; L-Isoleucine; KDO(2)-lipid IV(A); Two linked disacharide pentapeptide murein units (uncrosslinked, middle of chain); Two disacharide linked murein units, pentapeptide crosslinked tetrapeptide (A2pm->D-ala) (middle of chain); Three disacharide linked murein units (pentapeptide crosslinked tetrapeptide (A2pm->D-ala) tetrapeptide corsslinked tetrapeptide (A2pm->D-ala)) (middle of chain); Two disacharide linked murein units, tetrapeptide corsslinked tetrapeptide (A2pm->D-ala) (middle of chain); Three disacharide linked murein units (tetrapeptide crosslinked tetrapeptide (A2pm->D-ala) & tetrapeptide corsslinked tetrapeptide (A2pm->D-ala)) (middle of chain); Two linked disacharide pentapeptide and tetrapeptide murein units (uncrosslinked, middle of chain); Two linked disacharide tetrapeptide murein units (uncrosslinked, middle of chain); Two linked disacharide tetrapeptide and tripeptide murein units (uncrosslinked, middle of chain); Two linked disacharide pentapeptide and tripeptide murein units (uncrosslinked, middle of chain); L-Methionine; Undecaprenyl-diphospho-N-acetylmuramoyl-(N-acetylglucosamine)-L-ala-D-glu-meso-2,6-diaminopimeloyl-D-ala-D-ala; Nicotinate; Nitrite; Nitrate; Propionate (n-C3:0); L-Prolinylglycine; Pyruvate; Sulfate; L-Tryptophan; L-Valine; Spermidine; Shikimate; Thymine; Toluene.
Boundary reactions, cytosol, leaves the system: 2-Octaprenyl-6-hydroxyphenol; P-Cresol; 4-Hydroxy-benzyl alcohol; 5'-deoxyribose.